One subsystem of EMBL GEMs Bacillus soli NBRC 102451, a genome-scale metabolic model of Bacillus soli NBRC 102451: 7 reactions and 9 genes.
The model file names no subsystems; reactions are grouped by the subsystem or pathway that their identifiers have in BiGG, VMH, KEGG or MetaCyc, so a group may be only a fragment of its pathway.

1. 3-hydroxyacyl-CoA dehydratase (3-hydroxyisobutyryl-CoA) (mitochondria), EC 4.2.1.17
   H2O + 2-Methylprop-2-enoyl-CoA => (S)-3-Hydroxyisobutyryl-CoA  (cytosol)

2. 2 Methylprop 2 enoyl CoA  2 Methylbut 2 enoyl CoA, EC 4.2.1.17
   H2O + Trans-2-Methylbut-2-enoyl-CoA <=> (S)-3-Hydroxy-2-methylbutyryl-CoA  (cytosol)
   Genes: WP_066063653.1 or WP_066068398.1

3. 3 hydroxyacyl CoA dehydrogenase  2 Methylacetoacetyl CoA, EC 1.1.1.35
   NAD+ + (S)-3-Hydroxy-2-methylbutyryl-CoA <=> H+ + NADH + 2-Methyl-3-acetoacetyl-CoA  (cytosol)
   Genes: WP_066065751.1

4. 2-Methylacetyl-CoA thiolase, EC 2.3.1.9
   CoA + 2-Methyl-3-acetoacetyl-CoA => Acetyl-CoA + Propanoyl-CoA  (cytosol)
   Genes: WP_066060784.1 or WP_066065795.1

5. 2-oxoisovalerate dehydrogenase (acylating; 4-methyl-2-oxopentaoate), EC 1.2.1.25
   4-Methyl-2-oxopentanoate + CoA + NAD+ => CO2 + NADH + Isovaleryl-CoA  (cytosol)
   Genes: WP_066060709.1 and WP_066060711.1 and WP_066060713.1 and WP_066060770.1

6. 2-oxoisovalerate dehydrogenase (acylating; 3-methyl-2-oxobutanoate), EC 1.2.1.25
   3-Methyl-2-oxobutanoate + CoA + NAD+ => CO2 + NADH + Isobutyryl-CoA  (cytosol)
   Genes: WP_066060709.1 and WP_066060711.1 and WP_066060713.1 and WP_066060770.1

7. 2-oxoisovalerate dehydrogenase (acylating; 3-methyl-2-oxopentanoate), EC 1.2.1.25
   (S)-3-Methyl-2-oxopentanoate + CoA + NAD+ => CO2 + NADH + 2-Methylbutanoyl-CoA  (cytosol)
   Genes: WP_066060709.1 and WP_066060711.1 and WP_066060713.1 and WP_066060770.1

Genes: WP_066063653.1, WP_066068398.1, WP_066065751.1, WP_066060784.1, WP_066065795.1, WP_066060709.1, WP_066060711.1, WP_066060713.1, WP_066060770.1

Subsystem: Valine, leucine and isoleucine degradation